PTPRF: predicted functional interactions
Reactome functional interaction network. Organism: Homo sapiens.

- PTPRF has a predicted functional interaction (classifier score) with CSNK1G2 (0.92), CTNNB1 (0.91), EFNB1 (0.89), HSPA1A (0.89), HSPA8 (0.89), MAPK1 (0.92), NTRK1 (0.89), PKN3 (0.90), PRPF40A (0.89), PTPRA (0.96), PTPRD (0.95), PTPRK (0.89), PTPRM (0.94), PTPRS (0.98), PTPRU (0.89), PTPRZ1 (0.97), RYK (0.92), TRIO (0.91).